Organism: Strongyloides ratti. Proteins placed by automatic annotation (unreviewed entries).

Member: glutamate synthase (NADH) (EC 1.4.1.14). Genes: SRAE_X000120300 (A0A090KUB1)
  2 L-glutamate + NAD(+) = L-glutamine + 2-oxoglutarate + NADH + H(+) [RHEA:13753]

Pathway: nitrogen metabolism (energy metabolism) in Strongyloides ratti.
